Organism: Thermosulfurimonas marina. Proteins placed by automatic annotation (unreviewed entries).

Sub-pathway: CoA from (R)-pantothenate
Step 1 of 5: pantothenate kinase (EC 2.7.1.33). Genes: coaX (FVE67_05060, A0A6H1WUZ9)
  (R)-pantothenate + ATP = (R)-4'-phosphopantothenate + ADP + H(+) [RHEA:16373]
Step 3 of 5: phosphopantothenoylcysteine decarboxylase (EC 4.1.1.36); phosphopantothenate--cysteine ligase (CTP) (EC 6.3.2.5). Genes: coaBC (FVE67_02090, A0A6H1WR48)
  N-[(R)-4-phosphopantothenoyl]-L-cysteine + H(+) = (R)-4'-phosphopantetheine + CO2 [RHEA:16793]
  (R)-4'-phosphopantothenate + L-cysteine + CTP = N-[(R)-4-phosphopantothenoyl]-L-cysteine + CMP + diphosphate + H(+) [RHEA:19397]
Step 4 of 5: pantetheine-phosphate adenylyltransferase (EC 2.7.7.3). Genes: coaD (FVE67_03785, A0A6H1WS36)
  (R)-4'-phosphopantetheine + ATP + H(+) = 3'-dephospho-CoA + diphosphate [RHEA:19801]
Step 5 of 5: dephospho-CoA kinase (EC 2.7.1.24). Genes: coaE (FVE67_08995, A0A6H1WUL9)
  3'-dephospho-CoA + ATP = ADP + CoA + H(+) [RHEA:18245]

Pathway: coenzyme A biosynthesis (cofactor biosynthesis) in Thermosulfurimonas marina.
